Methylamine degradation in Pelagerythrobacter marensis

Class: One-carbon metabolism. Proteins placed by automatic annotation (unreviewed entries).

Other members. Genes: AM2010_1429 (A0A0G3XA34)
